# Peptidoglycan biosynthesis - Pseudomonas cichorii
KEGG pathway pci00550
Organism: Pseudomonas cichorii (Prokaryotes > Bacteria > other Gammaproteobacteria > Pseudomonas)
Derived from the reference map by orthology, which does not show that the pathway is active here.
Only part of this genome's gene assignments is listed here.
Class: Metabolism > Glycan biosynthesis and metabolism

[Reactions]
UDP-N-acetylmuramoyl-L-alanine => UDP-N-acetylmuramoyl-L-alanyl-D-glutamate. ATP + UDP-N-acetylmuramoyl-L-alanine + D-Glutamate <=> ADP + Orthophosphate + UDP-N-acetylmuramoyl-L-alanyl-D-glutamate (R02783, EC 6.3.2.9). Catalysed by UDP-N-acetylmuramoylalanine--D-glutamate ligase: PCH70_42340.
UDP-N-acetylmuramoyl-L-alanyl-gamma-D-glutamyl-L-lysine + D-Alanyl-D-alanine => UDPMurNAc(oyl-L-Ala-D-gamma-Glu-L-Lys-D-Ala-D-Ala). ATP + UDP-N-acetylmuramoyl-L-alanyl-gamma-D-glutamyl-L-lysine + D-Alanyl-D-alanine <=> ADP + Orthophosphate + UDPMurNAc(oyl-L-Ala-D-gamma-Glu-L-Lys-D-Ala-D-Ala) (R04573, EC 6.3.2.10). Catalysed by UDP-N-acetylmuramoyl-tripeptide--D-alanyl-D-alanine ligase: PCH70_42360.
UDP-N-acetylmuramoyl-L-alanyl-D-glutamate => UDP-N-acetylmuramoyl-L-alanyl-gamma-D-glutamyl-meso-2,6-diaminopimelate. ATP + UDP-N-acetylmuramoyl-L-alanyl-D-glutamate + meso-2,6-Diaminoheptanedioate <=> ADP + Orthophosphate + UDP-N-acetylmuramoyl-L-alanyl-gamma-D-glutamyl-meso-2,6-diaminopimelate (R02788, EC 6.3.2.13). Catalysed by UDP-N-acetylmuramoyl-L-alanyl-D-glutamate--2,6-diaminopimelate ligase: PCH70_42370.
UDP-N-acetylmuramoyl-L-alanyl-gamma-D-glutamyl-meso-2,6-diaminopimelate + D-Alanyl-D-alanine => UDP-N-acetylmuramoyl-L-alanyl-D-glutamyl-6-carboxy-L-lysyl-D-alanyl-D-alanine. ATP + UDP-N-acetylmuramoyl-L-alanyl-gamma-D-glutamyl-meso-2,6-diaminopimelate + D-Alanyl-D-alanine <=> ADP + Orthophosphate + UDP-N-acetylmuramoyl-L-alanyl-D-glutamyl-6-carboxy-L-lysyl-D-alanyl-D-alanine (R04617, EC 6.3.2.10). Catalysed by UDP-N-acetylmuramoyl-tripeptide--D-alanyl-D-alanine ligase: PCH70_42360.
trans,trans-Farnesyl diphosphate => di-trans,poly-cis-Undecaprenyl diphosphate. trans,trans-Farnesyl diphosphate + 8 Isopentenyl diphosphate <=> di-trans,poly-cis-Undecaprenyl diphosphate + 8 Diphosphate (R06447, EC 2.5.1.31). Catalysed by undecaprenyl diphosphate synthase: PCH70_12520.
